DTDP-L-rhamnose biosynthesis in Microlunatus soli

Class: Carbohydrate biosynthesis. Proteins placed by automatic annotation (unreviewed entries).

Member: dTDP-4-dehydrorhamnose 3,5-epimerase (EC 5.1.3.13). Genes: SAMN04489812_3591 (A0A1H1WDR2)
  dTDP-4-dehydro-6-deoxy-alpha-D-glucose = dTDP-4-dehydro-beta-L-rhamnose [RHEA:16969]
Other members. Genes: SAMN04489812_3492 (A0A1H1W4J5)
